UMP biosynthesis via salvage pathway in Caenispirillum bisanense

Class: Pyrimidine metabolism. Proteins placed by automatic annotation (unreviewed entries).

Sub-pathway: UMP from uracil
Step 1 of 1: uracil phosphoribosyltransferase (EC 2.4.2.9). Genes: upp (SAMN05421508_102134, A0A286G8I5)
  UMP + diphosphate = 5-phospho-alpha-D-ribose 1-diphosphate + uracil [RHEA:13017]
